L-valine biosynthesis in Spirosoma arboris

Class: Amino-acid biosynthesis. Proteins placed by automatic annotation (unreviewed entries).

Sub-pathway: L-valine from pyruvate
Step 1 of 4: acetolactate synthase (EC 2.2.1.6). Genes: ilvB (GO755_11350, A0A7K1S9Y8), ilvN (GO755_11345, A0A7K1SAQ3)
  2 pyruvate + H(+) = (2S)-2-acetolactate + CO2 [RHEA:25249]
Step 3 of 4: dihydroxy-acid dehydratase (EC 4.2.1.9). Genes: ilvD (GO755_11355, A0A7K1SAD3)
  (2R,3R)-2,3-dihydroxy-3-methylpentanoate = (S)-3-methyl-2-oxopentanoate + H2O [RHEA:27694]
  (2R)-2,3-dihydroxy-3-methylbutanoate = 3-methyl-2-oxobutanoate + H2O [RHEA:24809]
Step 4 of 4: branched-chain-amino-acid transaminase (EC 2.6.1.42). Genes: GO755_04030 (A0A7K1S5U9)
  L-isoleucine + 2-oxoglutarate = (S)-3-methyl-2-oxopentanoate + L-glutamate [RHEA:24801]
  L-leucine + 2-oxoglutarate = 4-methyl-2-oxopentanoate + L-glutamate [RHEA:18321]
  L-valine + 2-oxoglutarate = 3-methyl-2-oxobutanoate + L-glutamate [RHEA:24813]

Not placed at a step:
Other members. Genes: ilvC (GO755_11335, A0A7K1S9W6)
